superpathway of glyoxylate cycle and fatty acid degradation

Organism: Oryza nivara
Source: OnivaraCyc enzyme list, placed on PMN pathways by enzyme name (computationally predicted pathway/genome database)

Reaction steps:
1. fumarate + H2O <=> (S)-malate (EC 4.2.1.2; FUMHYDR-RXN)
   enzyme: fumarase C, encoded by ONIVA03G17640
   follows step 13
[fatty acid β-oxidation II (peroxisome)]
2. a 2,3,4-saturated fatty acid + coenzyme A + ATP => a 2,3,4-saturated fatty acyl CoA + diphosphate + AMP (EC 6.2.1; ACYLCOASYN-RXN)
   no enzyme is linked to this step in the database
3. a 2,3,4-saturated fatty acyl CoA + dioxygen => a (2E)-2-enoyl-CoA + hydrogen peroxide (EC 1.3.3.6; RXN-11026)
   enzyme: acyl-CoA oxidase, encoded by ONIVA06G17390, ONIVA06G16850, ONIVA06G00180, ONIVA05G04800, ONIVA11G18880, ONIVA07G01580, ONIVA01G04360
4. a (2E)-2-enoyl-CoA + H2O <=> a 2,3,4-saturated (3S)-3-hydroxyacyl-CoA (EC 4.2.1.17; ENOYL-COA-HYDRAT-RXN)
   enzyme: enoyl-CoA hydratase, encoded by ONIVA02G28760, ONIVA05G04200, ONIVA05G03590, ONIVA10G03440, ONIVA04G06130, ONIVA01G17190, ONIVA07G05630
5. a 2,3,4-saturated (3S)-3-hydroxyacyl-CoA + NAD+ <=> a 2,3,4-saturated 3-oxoacyl-CoA + NADH + H+ (EC 1.1.1.35; OHACYL-COA-DEHYDROG-RXN)
   enzyme: 3-hydroxyacyl-CoA dehydrogenase, encoded by ONIVA06G13490, ONIVA05G04200, ONIVA05G03590, ONIVA10G03440, ONIVA04G06130, ONIVA01G17190, ONIVA01G38630, ONIVA07G05630
6. a 2,3,4-saturated 3-oxoacyl-CoA + coenzyme A => a 2,3,4-saturated fatty acyl CoA + acetyl-CoA (EC 2.3.1.16; KETOACYLCOATHIOL-RXN)
   enzyme: Acetyl-CoA C-acyltransferase, encoded by ONIVA10G11540, ONIVA07G10160, ONIVA02G40120
[glyoxylate cycle]
7. acetyl-CoA + H2O + oxaloacetate => citrate + coenzyme A + H+ (EC 2.3.3.3, 2.3.3.16, 2.3.3.1; CITSYN-RXN)
   enzyme: citrate synthase, encoded by ONIVA02G10880, ONIVA02G08790, ONIVA11G15190, ONIVA02G38220
   follows step 12
8. citrate <=> cis-aconitate + H2O (EC 4.2.1.3; ACONITATEDEHYDR-RXN)
   enzyme: aconitase, encoded by ONIVA06G13730, ONIVA04G26300, ONIVA09G12940, ONIVA08G05230, ONIVA03G02670
9. cis-aconitate + H2O <=> D-threo-isocitrate (EC 4.2.1.3; ACONITATEHYDR-RXN)
   enzyme: aconitase, encoded by ONIVA06G13730, ONIVA04G26300, ONIVA09G12940, ONIVA08G05230, ONIVA03G02670
10. D-threo-isocitrate => glyoxylate + succinate (EC 4.1.3.1; ISOCIT-CLEAV-RXN)
   enzyme: isocitrate lyase, encoded by ONIVA07G12390
11. acetyl-CoA + H2O + glyoxylate => H+ + (S)-malate + coenzyme A (EC 2.3.3.9; MALSYN-RXN)
   enzyme: malate synthase A, encoded by ONIVA04G14790
12. (S)-malate + NAD+ <=> oxaloacetate + NADH + H+ (EC 1.1.1.37; MALATE-DEH-RXN)
   enzyme: malate dehydrogenase, encoded by ONIVA01G34870, ONIVA02G29500, ONIVA01G33570, ONIVA05G28700, ONIVA01G28010, ONIVA05G06210, ONIVA10G14580, ONIVA04G19170, ONIVA08G26800, ONIVA08G16880, ONIVA03G37330, ONIVA07G22970, ONIVA07G13630, ONIVA03G07560, ONIVA01G40930, ONIVA01G06540
13. an electron-transfer quinone + succinate [in] <=> an electron-transfer quinol + fumarate [in] (EC 1.3.5.1; RXN-14971; location: inner membrane (sensu Gram-negative Bacteria))
   enzyme: succinate dehydrogenase, encoded by ONIVA05G01020, ONIVA09G07080, ONIVA08G01380, ONIVA03G11930, ONIVA07G14800
   follows step 10
14. oxaloacetate + ATP <=> CO2 + phosphoenolpyruvate + ADP (EC 4.1.1.49; PEPCARBOXYKIN-RXN)
   enzyme: phosphoenolpyruvate carboxykinase (ATP), encoded by ONIVA04G22670, ONIVA10G04640, ONIVA03G11670, ONIVA02G39060
   follows step 12

Genes (56): ONIVA03G17640, ONIVA06G17390, ONIVA06G16850, ONIVA06G00180, ONIVA05G04800, ONIVA11G18880, ONIVA07G01580, ONIVA01G04360, ONIVA02G28760, ONIVA05G04200, ONIVA05G03590, ONIVA10G03440, ONIVA04G06130, ONIVA01G17190, ONIVA07G05630, ONIVA06G13490, ONIVA01G38630, ONIVA10G11540, ONIVA07G10160, ONIVA02G40120, ONIVA02G10880, ONIVA02G08790, ONIVA11G15190, ONIVA02G38220, ONIVA06G13730, ONIVA04G26300, ONIVA09G12940, ONIVA08G05230, ONIVA03G02670, ONIVA07G12390, ONIVA04G14790, ONIVA01G34870, ONIVA02G29500, ONIVA01G33570, ONIVA05G28700, ONIVA01G28010, ONIVA05G06210, ONIVA10G14580, ONIVA04G19170, ONIVA08G26800, ONIVA08G16880, ONIVA03G37330, ONIVA07G22970, ONIVA07G13630, ONIVA03G07560, ONIVA01G40930, ONIVA01G06540, ONIVA05G01020, ONIVA09G07080, ONIVA08G01380, ONIVA03G11930, ONIVA07G14800, ONIVA04G22670, ONIVA10G04640, ONIVA03G11670, ONIVA02G39060

Identifier: PWY-561
Pathway class: Generation of Precursor Metabolites and Energy
Sub-pathways: glyoxylate cycle; fatty acid β-oxidation II (peroxisome)
Linked pathways: phosphoenolpyruvate -> gluconeogenesis I
Evidence in the reference record: computational

Summary (from the reference record of this pathway):
General Information: This superpathway links the conversion of fatty acids to carbohydrates. The conversion via glyoxylate cycle has been studied primarily in oil seed plants such as castor bean, peanut, sunflower, oilseed rape and the model plant Arabidopsis thaliana where lipids rather than carbohydrates are the major seed storage reserve. In this process fatty acids are converted to soluble carbohydrates, normally sucrose, which is subsequently translocated from lipid storage cells such as seed endosperm to growing seedlings. In some oilseed plants, such as Arabidopsis, which store lipids mainly in cotyledons of embryo instead of in endosperms, the conversion of lipids to sucrose for translocation is less significant. Some evidence suggests that stored lipids are involved in respiration by filling in the TCA cycle with intermediate products of the glyoxylate cycle [PMID 11173291]. At the onset of seed germination, lipids are broken down to fatty acids in the lipid bodies. The derived fatty acids then enter the glyoxysomes, which are specialized form of peroxisomes only present temporarily during seed germination. Within the glyoxysomes, fatty acids are broken down to Acetyl-CoA through fatty acid β-oxidation II (core pathway). Acetyl-CoA then enters the glyoxylate cycle. The net result of the glyoxylate cycle is the conversion of two molecules of acetyl-CoA to one succinate molecule. Succinate is believed to diffuse out of the glyoxysome and is converted to malate in the mitochondrion by sharing some same reactions of the TCA cycle. In the cytosol, malate is further converted to oxaloacetate and enters the gluconeogenesis pathway to produce glucose and ultimately sucrose.
